MapMan bin: Nutrient uptake > transition metal homeostasis > regulation
Species: Arabidopsis thaliana
Database: MapMan bin assignment (MapMan store resource 532)
Identifier: 25.4.2
Parent bin: Nutrient uptake > transition metal homeostasis
Child terms with annotated genes: Nutrient uptake > transition metal homeostasis > regulation > regulatory protein (SPL7) of copper homeostasis (1); Nutrient uptake > transition metal homeostasis > regulation > regulatory protein (KIN17) of copper homeostasis (2); Nutrient uptake > transition metal homeostasis > regulation > iron cation sensor protein (HRZ/BRUTUS) (3); Nutrient uptake > transition metal homeostasis > regulation > zinc cation sensor protein (bZIP19/bZIP23) (3); Nutrient uptake > transition metal homeostasis > regulation > transcriptional regulator (FIT) of iron homeostasis (1); Nutrient uptake > transition metal homeostasis > regulation > bHLH-Ib-class transcriptional regulator of copper/iron homeostasis (4); Nutrient uptake > transition metal homeostasis > regulation > bHLH-IVb-class transcriptional regulator (POPEYE) of iron homeostasis (3); Nutrient uptake > transition metal homeostasis > regulation > bHLH-IVc-class transcriptional regulator (PRI1) of transient metal homeostasis (4)

Nutrient uptake > transition metal homeostasis > regulation > regulatory protein (SPL7) of copper homeostasis (1):
- SPL7 (squamosa promoter binding protein-like 7)

Nutrient uptake > transition metal homeostasis > regulation > regulatory protein (KIN17) of copper homeostasis (2):
- AT1G55460 (DNA/RNA-binding protein Kin17, conserved region)
- AT5G51795 (DNA/RNA-binding protein Kin17, conserved region)

Nutrient uptake > transition metal homeostasis > regulation > iron cation sensor protein (HRZ/BRUTUS) (3):
- BTS (zinc finger protein-like protein)
- AT1G18910 (zinc ion binding protein)
- AT1G74770 (zinc ion binding protein)

Nutrient uptake > transition metal homeostasis > regulation > zinc cation sensor protein (bZIP19/bZIP23) (3):
- bZIP19 (Basic-leucine zipper (bZIP) transcription factor family protein)
- bZIP23 (Basic-leucine zipper (bZIP) transcription factor family protein)
- BZIP24 (basic leucine zipper 24)

Nutrient uptake > transition metal homeostasis > regulation > transcriptional regulator (FIT) of iron homeostasis (1):
- FRU (FER-like regulator of iron uptake)

Nutrient uptake > transition metal homeostasis > regulation > bHLH-Ib-class transcriptional regulator of copper/iron homeostasis (4):
- BHLH100 (basic helix-loop-helix protein 100)
- bHLH39 (basic helix-loop-helix (bHLH) DNA-binding superfamily protein)
- bHLH38 (basic helix-loop-helix (bHLH) DNA-binding superfamily protein)
- BHLH101 (basic helix-loop-helix (bHLH) DNA-binding superfamily protein)

Nutrient uptake > transition metal homeostasis > regulation > bHLH-IVb-class transcriptional regulator (POPEYE) of iron homeostasis (3):
bHLH11, bHLH121, PYE

Nutrient uptake > transition metal homeostasis > regulation > bHLH-IVc-class transcriptional regulator (PRI1) of transient metal homeostasis (4):
- bHLH104 (basic helix-loop-helix (bHLH) DNA-binding superfamily protein)
- bHLH115 (basic helix-loop-helix (bHLH) DNA-binding superfamily protein)
- bHLH34 (basic helix-loop-helix (bHLH) DNA-binding superfamily protein)
- ILR3 (basic helix-loop-helix (bHLH) DNA-binding superfamily protein)
